Pathway: Ribosome biogenesis in eukaryotes - Burkholderia orbicola
KEGG pathway bcm03008
Organism: Burkholderia orbicola (Prokaryotes > Bacteria > Betaproteobacteria > Burkholderia)
Projected from a reference pathway through KEGG orthologs, so not all of it need apply to this organism.
Class: Genetic Information Processing > Translation

[Genes]
Bcenmc03_1092: Ribonuclease III [K03685; EC 3.1.26.3]
Bcenmc03_1037: Exonuclease RNase T and DNA polymerase III [K13288; EC 3.1.-.-]
